Pathway: Alanine, aspartate and glutamate metabolism - Anas acuta (northern pintail)
KEGG pathway aacu00250
Organism: Anas acuta (northern pintail) (Eukaryotes > Animals > Birds > Anseriformes)
Genes are placed on KEGG's reference pathway by orthology. The organism may not use every step.
Only part of this genome's gene assignments is listed here.
Class: Metabolism > Amino acid metabolism

GABA (gamma-Aminobutyrate) shunt (module M00027, complete in this genome)
Step 1: L-Glutamate => 4-Aminobutanoate. L-Glutamate <=> 4-Aminobutanoate + CO2 (R00261, EC 4.1.1.15). Catalysed by glutamate decarboxylase: GAD2 (137852210), GAD1 (137858230).
Step 2: 4-Aminobutanoate <=> Succinate semialdehyde. 4-Aminobutanoate + 2-Oxoglutarate <=> Succinate semialdehyde + L-Glutamate (R01648, EC 2.6.1.19). Catalysed by 4-aminobutyrate aminotransferase / (S)-3-amino-2-methylpropionate transaminase: ABAT (137864949).
Step 3: Succinate semialdehyde => Succinate. Succinate semialdehyde + NAD+ + H2O <=> Succinate + NADH + H+ (R00713, EC 1.2.1.24). Catalysed by succinate-semialdehyde dehydrogenase: ALDH5A1 (137852701).

Further reactions
- L-Glutamate <=> Ammonia + 2-Oxoglutarate. L-Glutamate + NAD+ + H2O <=> 2-Oxoglutarate + Ammonia + NADH + H+ (R00243, EC 1.4.1.3). Catalysed by glutamate dehydrogenase (NAD(P)+): GLUD1 (137859193), 137864131.
- L-Glutamate <=> Ammonia + 2-Oxoglutarate. L-Glutamate + NADP+ + H2O <=> 2-Oxoglutarate + Ammonia + NADPH + H+ (R00248, EC 1.4.1.3). Catalysed by glutamate dehydrogenase (NAD(P)+): GLUD1, 137864131.
- L-Glutamate => L-Glutamine. ATP + L-Glutamate + Ammonia <=> ADP + Orthophosphate + L-Glutamine (R00253, EC 6.3.1.2). Catalysed by glutamine synthetase: 137842547, GLUL (137860155).
- L-Glutamine => Ammonia + L-Glutamate. L-Glutamine + H2O <=> L-Glutamate + Ammonia (R00256, EC 3.5.1.2, 6.3.5.5). Catalysed by glutaminase: GLS (137858577); carbamoyl-phosphate synthase / aspartate carbamoyltransferase / dihydroorotase: CAD (137855044).
- Ammonia => Carbamoyl phosphate. 2 ATP + Ammonia + CO2 + H2O <=> 2 ADP + Orthophosphate + Carbamoyl phosphate (R00149, EC 6.3.4.16). Catalysed by carbamoyl-phosphate synthase (ammonia): CPS1 (137858512).
- L-Glutamine => Carbamoyl phosphate. 2 ATP + L-Glutamine + HCO3- + H2O <=> 2 ADP + Orthophosphate + L-Glutamate + Carbamoyl phosphate (R00575, EC 6.3.5.5). Catalysed by carbamoyl-phosphate synthase / aspartate carbamoyltransferase / dihydroorotase: CAD.
- 2-Oxoglutaramate => 2-Oxoglutarate. 2-Oxoglutaramate + H2O <=> 2-Oxoglutarate + Ammonia (R00269, EC 3.5.1.3). Catalysed by omega-amidase: NIT2 (137863103).
- L-Glutamine => D-Glucosamine 6-phosphate. L-Glutamine + D-Fructose 6-phosphate <=> L-Glutamate + D-Glucosamine 6-phosphate (R00768, EC 2.6.1.16). Catalysed by glutamine---fructose-6-phosphate transaminase (isomerizing): GFPT1 (137845193), GFPT2 (137864004).
- L-Glutamine => 5-Phosphoribosylamine. 5-Phosphoribosylamine + Diphosphate + L-Glutamate <=> L-Glutamine + 5-Phospho-alpha-D-ribose 1-diphosphate + H2O (R01072, EC 2.4.2.14). Catalysed by amidophosphoribosyltransferase: PPAT (137855810).
- (S)-1-Pyrroline-5-carboxylate <=> L-Glutamate. (S)-1-Pyrroline-5-carboxylate + NAD+ + 2 H2O <=> L-Glutamate + NADH + H+ (R00707, EC 1.2.1.88). Catalysed by 1-pyrroline-5-carboxylate dehydrogenase: ALDH4A1 (137843243).
- (S)-1-Pyrroline-5-carboxylate <=> L-Glutamate. (S)-1-Pyrroline-5-carboxylate + NADP+ + 2 H2O <=> L-Glutamate + NADPH + H+ (R00708, EC 1.2.1.88). Catalysed by 1-pyrroline-5-carboxylate dehydrogenase: ALDH4A1.
- L-Alanine <=> Pyruvate. L-Alanine + 2-Oxoglutarate <=> Pyruvate + L-Glutamate (R00258, EC 2.6.1.2). Catalysed by alanine transaminase: GPT (137849186), GPT2 (137861875).
- L-Alanine => Pyruvate. L-Alanine + Glyoxylate <=> Pyruvate + Glycine (R00369, EC 2.6.1.44). Catalysed by alanine-glyoxylate transaminase / (R)-3-amino-2-methylpropionate-pyruvate transaminase: AGXT2 (137847925); alanine-glyoxylate transaminase / serine-glyoxylate transaminase / serine-pyruvate transaminase: AGXT (137861368).
- 2-Oxosuccinamate => Oxaloacetate. 2-Oxosuccinamate + H2O <=> Oxaloacetate + Ammonia (R00348, EC 3.5.1.3). Catalysed by omega-amidase: NIT2.
- L-Aspartate <=> Oxaloacetate. L-Aspartate + 2-Oxoglutarate <=> Oxaloacetate + L-Glutamate (R00355, EC 2.6.1.1). Catalysed by aspartate aminotransferase, cytoplasmic: GOT1 (137859287); aspartate aminotransferase, mitochondrial: GOT2 (137861754).
- L-Aspartate => Oxaloacetate. L-Aspartate + H2O + Oxygen <=> Oxaloacetate + Ammonia + Hydrogen peroxide (R00357, EC 1.4.3.2). Catalysed by L-amino-acid oxidase: IL4I1 (137846211).
- D-Aspartate => Oxaloacetate. D-Aspartate + H2O + Oxygen <=> Oxaloacetate + Ammonia + Hydrogen peroxide (R00359, EC 1.4.3.1). Catalysed by D-aspartate oxidase: DDO (137854389).
- L-Asparagine => L-Aspartate. L-Asparagine + H2O <=> L-Aspartate + Ammonia (R00485, EC 3.5.1.1). Catalysed by L-asparaginase / beta-aspartyl-peptidase: ASRGL1 (137854600).
- L-Aspartate => N-Acetyl-L-aspartate. Acetyl-CoA + L-Aspartate <=> CoA + N-Acetyl-L-aspartate (R00487, EC 2.3.1.17). Catalysed by aspartate N-acetyltransferase: ASPNAT (137855518).
- N-Acetyl-L-aspartate => L-Aspartate. N-Acetyl-L-aspartate + H2O <=> Acetate + L-Aspartate (R00488, EC 3.5.1.15). Catalysed by aspartoacylase: ASPA (137842070).
- L-Aspartate <=> L-Asparagine. ATP + L-Aspartate + L-Glutamine + H2O <=> AMP + Diphosphate + L-Asparagine + L-Glutamate (R00578, EC 6.3.5.4). Catalysed by asparagine synthase (glutamine-hydrolysing): ASNS (137852360).
- L-Aspartate => N6-(1,2-Dicarboxyethyl)-AMP. GTP + IMP + L-Aspartate <=> GDP + Orthophosphate + N6-(1,2-Dicarboxyethyl)-AMP (R01135, EC 6.3.4.4). Catalysed by adenylosuccinate synthase: ADSS2 (137853689), ADSS1 (137856825).
- N6-(1,2-Dicarboxyethyl)-AMP => Fumarate. N6-(1,2-Dicarboxyethyl)-AMP <=> Fumarate + AMP (R01083, EC 4.3.2.2). Catalysed by adenylosuccinate lyase: ADSL (137848186).
- L-Aspartate => N-Carbamoyl-L-aspartate. Carbamoyl phosphate + L-Aspartate <=> Orthophosphate + N-Carbamoyl-L-aspartate (R01397, EC 2.1.3.2). Catalysed by carbamoyl-phosphate synthase / aspartate carbamoyltransferase / dihydroorotase: CAD.
- L-Aspartate => N-(L-Arginino)succinate. ATP + L-Citrulline + L-Aspartate <=> AMP + Diphosphate + N-(L-Arginino)succinate (R01954, EC 6.3.4.5). Catalysed by argininosuccinate synthase: ASS1 (137842640).
- N-Acetylaspartylglutamate => N-Acetyl-L-aspartate. N-Acetylaspartylglutamate + H2O <=> N-Acetyl-L-aspartate + L-Glutamate (R10687, EC 3.4.17.21). Catalysed by glutamate carboxypeptidase II (folate hydrolase 1): 137849357.
- N-Acetylaspartylglutamylglutamate => N-Acetylaspartylglutamate. N-Acetylaspartylglutamylglutamate + H2O <=> N-Acetylaspartylglutamate + L-Glutamate (R10688, EC 3.4.17.21). Catalysed by glutamate carboxypeptidase II (folate hydrolase 1): 137849357.

Modules complete in this genome
- GABA (gamma-Aminobutyrate) shunt (M00027)
